L-homocysteine biosynthesis in Cellulomonas terrae

Class: Amino-acid biosynthesis. Proteins placed by automatic annotation (unreviewed entries).

Sub-pathway: L-homocysteine from S-adenosyl-L-homocysteine
Step 1 of 1: adenosylhomocysteinase (EC 3.13.2.1). Genes: ahcY (CTE05_12290, A0A511JI53)
  S-adenosyl-L-homocysteine + H2O = L-homocysteine + adenosine [RHEA:21708]
